Ergothioneine biosynthesis in Nocardia aurantiaca

Class: Amino-acid biosynthesis. Proteins placed by automatic annotation (unreviewed entries).

Member: glutamate--cysteine ligase (EC 6.3.2.2). Genes: egtA (GLP40_22075, A0A6I3L4H8), egtA (GLP40_26970, A0A6I3L799)
  L-cysteine + L-glutamate + ATP = gamma-L-glutamyl-L-cysteine + ADP + phosphate + H(+) [RHEA:13285]
Member: L-histidine N(alpha)-methyltransferase (EC 2.1.1.44). Genes: egtD (GLP40_22055, A0A6I3KX94), egtD (GLP40_26975, A0A6I3L7W0)
  L-histidine + 3 S-adenosyl-L-methionine = hercynine + 3 S-adenosyl-L-homocysteine + 3 H(+) [RHEA:38471]
Member: gamma-glutamyl hercynylcysteine S-oxide synthase (EC 1.14.99.50). Genes: egtB (GLP40_22070, A0A6I3L454)
  gamma-L-glutamyl-L-cysteine + hercynine + O2 = gamma-L-glutamyl-hercynylcysteine S-oxide + H2O [RHEA:42672]
Member: hercynylcysteine S-oxide lyase (EC 4.4.1.36). Genes: egtE (GLP40_22080, A0A6I3L4P4)
  S-(hercyn-2-yl)-L-cysteine S-oxide + AH2 + H(+) = ergothioneine + pyruvate + A + NH4(+) [RHEA:42688]
